Glycolysis/gluconeogenesis in Variovorax paradoxus H108
Subsystem of AGORA2 Variovorax paradoxus H108, a genome-scale metabolic model of Variovorax paradoxus H108, version 2.01. It holds 28 reactions and 58 genes.

1. alcohol dehydrogenase (ethanol), EC 1.1.1.1, 1.1.1.71
   Ethanol + Nicotinamide adenine dinucleotide ⇌ Acetaldehyde + proton + Nicotinamide adenine dinucleotide - reduced  (cytosol)
   Genes: APR47_RS12255 or APR47_RS38355 or APR47_RS00485 or APR47_RS00795 or APR47_RS06080 or APR47_RS17195 or APR47_RS24215 or APR47_RS40335 or APR47_RS16165

2. Aldehyde Dehydrogenase (Acetaldehyde, NAD), EC 1.2.1.3, 1.2.1.5
   Acetaldehyde + Water + Nicotinamide adenine dinucleotide → Acetate + 2 proton + Nicotinamide adenine dinucleotide - reduced  (cytosol)
   Genes: APR47_RS23925 or APR47_RS21590 or APR47_RS20055 or APR47_RS32095 or APR47_RS23315 or APR47_RS35050 or APR47_RS32460 or APR47_RS26790 or APR47_RS01780 or APR47_RS04275 or APR47_RS09230 or APR47_RS30760 or APR47_RS41260

3. Acetyl Coenzyme A Synthetase, EC 6.2.1.1
   Acetate + ATP + Coenzyme A → Acetyl-CoA + AMP + Diphosphate  (cytosol)
   Genes: APR47_RS12515 or APR47_RS38405 or APR47_RS23725 or APR47_RS00910 or APR47_RS00370

4. pyruvate dehydrogenase (dihydrolipoamide) reversible, EC 2.3.1.12
   S-Acetyldihydrolipoamide + Coenzyme A ⇌ Acetyl-CoA + dihydrolipoamide  (cytosol)
   Genes: APR47_RS18745

5. pyruvate dehydrogenase (dihydrolipoamide dehydrogenase), EC 1.8.1.4
   dihydrolipoamide + Nicotinamide adenine dinucleotide → proton + lipoamide + Nicotinamide adenine dinucleotide - reduced  (cytosol)
   Genes: (APR47_RS08355 or APR47_RS35530) or APR47_RS18735

6. aldehyde dehydrogenase D glyceraldehyde NAD
   D-Glyceraldehyde + Water + Nicotinamide adenine dinucleotide → D-glycerate + 2 proton + Nicotinamide adenine dinucleotide - reduced  (cytosol)
   Genes: APR47_RS23925 or APR47_RS20055 or APR47_RS21590 or APR47_RS23315 or APR47_RS32095 or APR47_RS32460 or APR47_RS35050 or APR47_RS26790 or APR47_RS01780 or APR47_RS04275 or APR47_RS09230 or APR47_RS30760 or APR47_RS41260

7. Enolase, EC 4.2.1.11
   D-Glycerate 2-phosphate ⇌ Water + Phosphoenolpyruvate  (cytosol)
   Genes: APR47_RS32305

8. Pyruvate Kinase, EC 2.7.1.40
   ADP + proton + Phosphoenolpyruvate → ATP + Pyruvate  (cytosol)
   Genes: APR47_RS06195 or APR47_RS24490

9. L-Lactate Dehydrogenase, EC 1.1.1.27
   L-lactate + Nicotinamide adenine dinucleotide ⇌ proton + Nicotinamide adenine dinucleotide - reduced + Pyruvate  (cytosol)
   Genes: APR47_RS26755 or APR47_RS19895 or APR47_RS03105

10. Pyruvate,phosphate dikinase., EC 2.7.9.1
   ATP + hydrogenphosphate + Pyruvate → AMP + proton + Phosphoenolpyruvate + Diphosphate  (cytosol)
   Genes: APR47_RS02030

11. phosphoenolpyruvate synthase, EC 2.7.9.2
   ATP + Water + Pyruvate → AMP + 2 proton + Phosphoenolpyruvate + hydrogenphosphate  (cytosol)
   Genes: APR47_RS32665 or APR47_RS16765

12. aldose 1-epimerase (glucose), reversible, EC 5.1.3.3
   beta D-glucose ⇌ D-glucose  (cytosol)
   Genes: APR47_RS42925 or APR47_RS29280

13. Hexokinase (D-Glucose:ATP), EC 2.7.1.1, 2.7.1.2
   ATP + D-glucose → ADP + D-Glucose 6-phosphate + proton  (cytosol)

14. alpha-D-Glucose 6-phosphate ketol-isomerase, EC 5.3.1.9
   D-Glucose 6-phosphate ⇌ beta-D-glucose 6-phosphate  (cytosol)
   Genes: APR47_RS29885

15. beta-D-Glucose 6-phosphate ketol-isomerase, EC 5.3.1.9
   beta-D-glucose 6-phosphate ⇌ D-Fructose 6-phosphate  (cytosol)
   Genes: APR47_RS29885

16. Phosphofructokinase, EC 2.7.1.11
   ATP + D-Fructose 6-phosphate → ADP + D-Fructose 1,6-bisphosphate + proton  (cytosol)
   Genes: APR47_RS36605

17. Fructose-Bisphosphate Aldolase, EC 4.1.2.13
   D-Fructose 1,6-bisphosphate ⇌ Dihydroxyacetone phosphate + Glyceraldehyde 3-phosphate  (cytosol)
   Genes: APR47_RS24470 or APR47_RS35610

18. Triose-Phosphate Isomerase, EC 5.3.1.1
   Dihydroxyacetone phosphate ⇌ Glyceraldehyde 3-phosphate  (cytosol)
   Genes: APR47_RS11695

19. Glyceraldehyde-3-Phosphate Dehydrogenase, EC 1.2.1.12, 1.2.1.59
   Glyceraldehyde 3-phosphate + Nicotinamide adenine dinucleotide + hydrogenphosphate ⇌ 3-Phospho-D-glyceroyl phosphate + proton + Nicotinamide adenine dinucleotide - reduced  (cytosol)
   Genes: APR47_RS17480

20. Phosphoglycerate Kinase, EC 2.7.2.3
   3-Phospho-D-glycerate + ATP ⇌ 3-Phospho-D-glyceroyl phosphate + ADP  (cytosol)
   Genes: APR47_RS24495

21. Fructose-Bisphosphatase, EC 3.1.3.11
   D-Fructose 1,6-bisphosphate + Water → D-Fructose 6-phosphate + hydrogenphosphate  (cytosol)
   Genes: APR47_RS31505

22. Glucose-6-Phosphate Isomerase, EC 5.3.1.9
   D-Glucose 6-phosphate ⇌ D-Fructose 6-phosphate  (cytosol)
   Genes: APR47_RS29885

23. phosphoglucomutase, EC 5.4.2.2
   beta D-Glucose 1-phosphate ⇌ beta-D-glucose 6-phosphate  (cytosol)
   Genes: APR47_RS31495

24. Phosphoglucomutase, EC 5.4.2.2, 5.4.2.5, 5.4.2.8
   D-Glucose 1-phosphate ⇌ D-Glucose 6-phosphate  (cytosol)
   Genes: APR47_RS37655 or APR47_RS13650

25. glucose-1-phosphate adenylyltransferase, EC 2.7.7.27
   ATP + D-Glucose 1-phosphate + proton → ADP alpha-D-glucoside(2-) + Diphosphate  (cytosol)
   Genes: unknown gene and APR47_RS34365

26. Phosphoenolpyruvate Carboxykinase (GTP), EC 4.1.1.32
   GTP + Oxaloacetate → Carbon dioxide + GDP + Phosphoenolpyruvate  (cytosol)
   Genes: APR47_RS12185

27. Phosphofructokinase, EC 2.7.1.11
   ATP + D-Tagatose 6-phosphate → ADP + proton + D-Tagatose 1,6-biphosphate  (cytosol)
   Genes: APR47_RS36605

28. Phosphoglycerate Mutase, EC 5.4.2.1, 5.4.2.11, 5.4.2.12
   D-Glycerate 2-phosphate ⇌ 3-Phospho-D-glycerate  (cytosol)
   Genes: APR47_RS38490 or APR47_RS34070 or APR47_RS24770